Organism: Oryza glumaepatula

Inferred computationally, by protein orthology, from the curated rice pathway; names of forms and residue numbers follow that pathway's proteins.

Steps, following the curated links (steps without a link are placed after those that make their inputs):

Step 1: Conversion of Glu-6P into Inositol-3P
Glc6P => I3P
Location: cytosol
Enzyme or catalyst: OGLUM03G06840, inositol-3-phosphate synthase activity (EC 5.5.1.4)
Where:
  Glc6P = D-glucopyranose 6-phosphate
  I3P = 1D-myo-inositol 3-phosphate
Leads to: step 4

Step 2: Conversion of Inositol-3P into Myo-Inositol
I3P + H2O => Ins + Pi
Location: cytosol
Enzyme or catalyst: OGLUM03G25370, inositol monophosphate 1-phosphatase activity (EC 3.1.3.25)
Where:
  Ins = myo-inositol

Step 3: Conversion of Myo-Inositol into Inositol-3P
Ins + ATP => I3P + ADP
Location: cytosol
Enzyme or catalyst: OGLUM07G15340, inositol 3-kinase activity (EC 2.7.1.64)
Leads to: step 4

Step 4: Conversion of Inositol-3P into InsP2
I3P + ATP => I(3,4)P2 + ADP
Location: cytosol
Enzyme or catalyst: OGLUM02G38650, obsolete 2-phosphoglycerate kinase activity (EC 2.7.2)
Where:
  I(3,4)P2 = 1D-myo-inositol 3,4-bisphosphate

Step 5: Conversion of InsP3 into InsP4
I(3,4,6)P3 + ATP => I(3,4,5,6)P4 + ADP
Location: cytosol
Enzyme or catalyst: ITPK, inositol-1,3,4-trisphosphate 5-kinase activity (EC 2.7.1.159)
Where:
  I(3,4,6)P3 = 1D-myo-inositol 3,4,6-trisphosphate
  I(3,4,5,6)P4 = 1D-myo-inositol 3,4,5,6-tetrakisphosphate(8-)
  ITPK = any of OGLUM10G00210, OGLUM03G09470, OGLUM03G32240, OGLUM02G16270, OGLUM10G19600, OGLUM09G17210
Leads to: step 6

Step 6: Conversion of InsP4 into InsP5
I(3,4,5,6)P4 + ATP => I(1,3,4,5,6)P5 + ADP
Location: cytosol
Enzyme or catalyst: ITPK, inositol-3,4,5,6-tetrakisphosphate 1-kinase activity (EC 2.7.1.134)
Where:
  I(1,3,4,5,6)P5 = myo-inositol 1,3,4,5,6-pentakisphosphate(10-)
Leads to: step 7

Step 7: Conversion of InsP5 to phytate
I(1,3,4,5,6)P5 + ATP => IP6 + ADP
Location: cytosol
Enzyme or catalyst: OGLUM02G18910, inositol-1,2,3,4,6-pentakisphosphate 5-kinase activity (EC 2.7.1.140)
Where:
  IP6 = myo-inositol hexakisphosphate(12-)

Genes (11): OGLUM02G16270, OGLUM02G18910, OGLUM02G38650, OGLUM03G06840, OGLUM03G09470, OGLUM03G25370, OGLUM03G32240, OGLUM07G15340, OGLUM09G17210, OGLUM10G00210, OGLUM10G19600

These steps make up the pathway: Phytic acid biosynthesis (lipid-independent)
Plant Reactome R-OGU-1119434; GO: obsolete myo-inositol hexakisphosphate biosynthetic process, lipid-independent (GO:0033548)

Parent pathway: Phytic acid biosynthesis